Valine, leucine and isoleucine degradation - Sphingopyxis indica
KEGG pathway sina00280
Organism: Sphingopyxis indica (Prokaryotes > Bacteria > Alphaproteobacteria > Sphingopyxis)
The steps and any description are KEGG's general ones. This genome's genes are matched to them by orthology.
Only part of this genome's gene assignments is listed here.
Class: Metabolism > Amino acid metabolism

Propanoyl-CoA metabolism, propanoyl-CoA => succinyl-CoA (module M00741, complete in this genome):
1) Propanoyl-CoA => (S)-Methylmalonyl-CoA. ATP + Propanoyl-CoA + HCO3- <=> ADP + Orthophosphate + (S)-Methylmalonyl-CoA (R01859, EC 6.4.1.3). Catalysed by propionyl-CoA carboxylase alpha subunit: KNJ79_09725; propionyl-CoA carboxylase beta subunit: KNJ79_09700.
2) (S)-Methylmalonyl-CoA <=> (R)-Methylmalonyl-CoA. (R)-Methylmalonyl-CoA <=> (S)-Methylmalonyl-CoA (R02765, EC 5.1.99.1). Catalysed by methylmalonyl-CoA/ethylmalonyl-CoA epimerase: mce (KNJ79_09705).
3) (R)-Methylmalonyl-CoA <=> Succinyl-CoA (R00833, EC 5.4.99.2). Catalysed by methylmalonyl-CoA mutase: scpA (KNJ79_09710).

Leucine degradation, leucine => acetoacetate + acetyl-CoA (module M00036, partly present):
1) L-Leucine <=> 4-Methyl-2-oxopentanoate. L-Leucine + 2-Oxoglutarate <=> 4-Methyl-2-oxopentanoate + L-Glutamate (R01090, EC 2.6.1.42). Catalysed by branched-chain amino acid aminotransferase: KNJ79_04070.
2) 4-Methyl-2-oxopentanoate + Enzyme N6-(lipoyl)lysine => [Dihydrolipoyllysine-residue (2-methylpropanoyl)transferase] S-(3-methylbutanoyl)dihydrolipoyllysine. 4-Methyl-2-oxopentanoate + Thiamin diphosphate <=> 3-Methyl-1-hydroxybutyl-ThPP + CO2 (R07601, EC 1.2.4.4). Catalysed by 2-oxoisovalerate dehydrogenase E1 component subunit alpha: KNJ79_11315; 2-oxoisovalerate dehydrogenase E1 component subunit beta: KNJ79_11310; 2-oxoisovalerate dehydrogenase E1 component: KNJ79_01810. Then: 3-Methyl-1-hydroxybutyl-ThPP + Enzyme N6-(lipoyl)lysine <=> [Dihydrolipoyllysine-residue (2-methylpropanoyl)transferase] S-(3-methylbutanoyl)dihydrolipoyllysine + Thiamin diphosphate (R07602, EC 1.2.4.4). Catalysed by 2-oxoisovalerate dehydrogenase E1 component subunit alpha: KNJ79_11315; 2-oxoisovalerate dehydrogenase E1 component subunit beta: KNJ79_11310; 2-oxoisovalerate dehydrogenase E1 component: KNJ79_01810.
3) [Dihydrolipoyllysine-residue (2-methylpropanoyl)transferase] S-(3-methylbutanoyl)dihydrolipoyllysine => 3-Methylbutanoyl-CoA + Enzyme N6-(dihydrolipoyl)lysine. 3-Methylbutanoyl-CoA + Enzyme N6-(dihydrolipoyl)lysine <=> CoA + [Dihydrolipoyllysine-residue (2-methylpropanoyl)transferase] S-(3-methylbutanoyl)dihydrolipoyllysine (R04097, EC 2.3.1.168). Catalysed by 2-oxoisovalerate dehydrogenase E2 component (dihydrolipoyl transacylase): KNJ79_11305.
4) Enzyme N6-(dihydrolipoyl)lysine => Enzyme N6-(lipoyl)lysine. Enzyme N6-(dihydrolipoyl)lysine + NAD+ <=> Enzyme N6-(lipoyl)lysine + NADH + H+ (R07618, EC 1.8.1.4). Catalysed by dihydrolipoyl dehydrogenase: lpdA (KNJ79_09800), lpdA (KNJ79_16580).
5) From the product of step 3: 3-Methylbutanoyl-CoA => 3-Methylcrotonyl-CoA. 3-Methylbutanoyl-CoA + FAD <=> 3-Methylcrotonyl-CoA + FADH2 (R04095, EC 1.3.8.4, 1.3.8.7). Catalysed by acyl-CoA dehydrogenase: KNJ79_01345, KNJ79_01365, KNJ79_03720, KNJ79_04285, KNJ79_09850, KNJ79_09855, KNJ79_11845, KNJ79_17440; isovaleryl-CoA dehydrogenase: KNJ79_10015.
6) 3-Methylcrotonyl-CoA => 3-Methylglutaconyl-CoA. ATP + 3-Methylcrotonyl-CoA + HCO3- <=> ADP + Orthophosphate + 3-Methylglutaconyl-CoA (R04138, EC 6.4.1.4). Catalysed by 3-methylcrotonyl-CoA carboxylase alpha subunit: KNJ79_09985; 3-methylcrotonyl-CoA carboxylase beta subunit: KNJ79_09995.
7) 3-Methylglutaconyl-CoA <=> (S)-3-Hydroxy-3-methylglutaryl-CoA. Reaction R02085.
8) (S)-3-Hydroxy-3-methylglutaryl-CoA => Acetoacetate. (S)-3-Hydroxy-3-methylglutaryl-CoA <=> Acetyl-CoA + Acetoacetate (R01360, EC 4.1.3.4). Catalysed by hydroxymethylglutaryl-CoA lyase: KNJ79_06975.

Further reactions:
* L-Leucine <=> 4-Methyl-2-oxopentanoate. L-Leucine + H2O + NAD+ <=> 4-Methyl-2-oxopentanoate + Ammonia + NADH + H+ (R01088, EC 1.4.1.9). Catalysed by leucine dehydrogenase: KNJ79_12305, KNJ79_16800.
* 3-Methyl-2-oxobutanoic acid + Thiamin diphosphate => 2-Methyl-1-hydroxypropyl-ThPP. 3-Methyl-2-oxobutanoic acid + Thiamin diphosphate <=> 2-Methyl-1-hydroxypropyl-ThPP + CO2 (R07599, EC 1.2.4.4). Catalysed by 2-oxoisovalerate dehydrogenase E1 component subunit alpha: KNJ79_11315; 2-oxoisovalerate dehydrogenase E1 component subunit beta: KNJ79_11310; 2-oxoisovalerate dehydrogenase E1 component: KNJ79_01810.
* 2-Methyl-1-hydroxypropyl-ThPP + Enzyme N6-(lipoyl)lysine <=> [Dihydrolipoyllysine-residue (2-methylpropanoyl)transferase] S-(2-methylpropanoyl)dihydrolipoyllysine + Thiamin diphosphate (R07600, EC 1.2.4.4). Catalysed by 2-oxoisovalerate dehydrogenase E1 component subunit alpha: KNJ79_11315; 2-oxoisovalerate dehydrogenase E1 component subunit beta: KNJ79_11310; 2-oxoisovalerate dehydrogenase E1 component: KNJ79_01810.
* (S)-3-Methyl-2-oxopentanoic acid + Thiamin diphosphate => 2-Methyl-1-hydroxybutyl-ThPP. (S)-3-Methyl-2-oxopentanoic acid + Thiamin diphosphate <=> 2-Methyl-1-hydroxybutyl-ThPP + CO2 (R07603, EC 1.2.4.4). Catalysed by 2-oxoisovalerate dehydrogenase E1 component subunit alpha: KNJ79_11315; 2-oxoisovalerate dehydrogenase E1 component subunit beta: KNJ79_11310; 2-oxoisovalerate dehydrogenase E1 component: KNJ79_01810.
* Enzyme N6-(lipoyl)lysine + 2-Methyl-1-hydroxybutyl-ThPP => [Dihydrolipoyllysine-residue (2-methylpropanoyl)transferase] S-(2-methylbutanoyl)dihydrolipoyllysine + Thiamin diphosphate. 2-Methyl-1-hydroxybutyl-ThPP + Enzyme N6-(lipoyl)lysine <=> [Dihydrolipoyllysine-residue (2-methylpropanoyl)transferase] S-(2-methylbutanoyl)dihydrolipoyllysine + Thiamin diphosphate (R07604, EC 1.2.4.4). Catalysed by 2-oxoisovalerate dehydrogenase E1 component subunit alpha: KNJ79_11315; 2-oxoisovalerate dehydrogenase E1 component subunit beta: KNJ79_11310; 2-oxoisovalerate dehydrogenase E1 component: KNJ79_01810.
* [Dihydrolipoyllysine-residue (2-methylpropanoyl)transferase] S-(2-methylbutanoyl)dihydrolipoyllysine => (S)-2-Methylbutanoyl-CoA + Enzyme N6-(dihydrolipoyl)lysine. (S)-2-Methylbutanoyl-CoA + Enzyme N6-(dihydrolipoyl)lysine <=> CoA + [Dihydrolipoyllysine-residue (2-methylpropanoyl)transferase] S-(2-methylbutanoyl)dihydrolipoyllysine (R03174, EC 2.3.1.168). Catalysed by 2-oxoisovalerate dehydrogenase E2 component (dihydrolipoyl transacylase): KNJ79_11305.
* (S)-2-Methylbutanoyl-CoA => 2-Methylbut-2-enoyl-CoA. (S)-2-Methylbutanoyl-CoA + Acceptor <=> 2-Methylbut-2-enoyl-CoA + Reduced acceptor (R03172, EC 1.3.8.7). Catalysed by acyl-CoA dehydrogenase: KNJ79_01345, KNJ79_01365, KNJ79_03720, KNJ79_04285, KNJ79_09850, KNJ79_09855, KNJ79_11845, KNJ79_17440.
* 2-Methylbut-2-enoyl-CoA => (2S,3S)-3-Hydroxy-2-methylbutanoyl-CoA. (2S,3S)-3-Hydroxy-2-methylbutanoyl-CoA <=> 2-Methylbut-2-enoyl-CoA + H2O (R04204, EC 4.2.1.17). Catalysed by enoyl-CoA hydratase: KNJ79_01410.
* Acetyl-CoA <=> Acetoacetyl-CoA. 2 Acetyl-CoA <=> CoA + Acetoacetyl-CoA (R00238, EC 2.3.1.9). Catalysed by acetyl-CoA C-acetyltransferase: KNJ79_02875, KNJ79_03105, KNJ79_05720, KNJ79_08735, KNJ79_09125, KNJ79_09835, KNJ79_12605, KNJ79_14745.
* [Dihydrolipoyllysine-residue (2-methylpropanoyl)transferase] S-(2-methylpropanoyl)dihydrolipoyllysine => 2-Methylpropanoyl-CoA + Enzyme N6-(dihydrolipoyl)lysine. 2-Methylpropanoyl-CoA + Enzyme N6-(dihydrolipoyl)lysine <=> CoA + [Dihydrolipoyllysine-residue (2-methylpropanoyl)transferase] S-(2-methylpropanoyl)dihydrolipoyllysine (R02662, EC 2.3.1.168). Catalysed by 2-oxoisovalerate dehydrogenase E2 component (dihydrolipoyl transacylase): KNJ79_11305.
* 2-Methylpropanoyl-CoA => 2-Methylprop-2-enoyl-CoA. 2-Methylpropanoyl-CoA + Acceptor <=> 2-Methylprop-2-enoyl-CoA + Reduced acceptor (R02661, EC 1.3.8.7). Catalysed by acyl-CoA dehydrogenase: KNJ79_01345, KNJ79_01365, KNJ79_03720, KNJ79_04285, KNJ79_09850, KNJ79_09855, KNJ79_11845, KNJ79_17440.
* 2-Methylprop-2-enoyl-CoA => (S)-3-Hydroxyisobutyryl-CoA. 2-Methylprop-2-enoyl-CoA + H2O <=> (S)-3-Hydroxyisobutyryl-CoA (R04224, EC 4.2.1.17). Catalysed by enoyl-CoA hydratase: KNJ79_01410.
* (S)-3-Hydroxyisobutyrate <=> (S)-Methylmalonate semialdehyde. (S)-3-Hydroxyisobutyrate + NAD+ <=> (S)-Methylmalonate semialdehyde + NADH + H+ (R05066, EC 1.1.1.31). Catalysed by 3-hydroxyisobutyrate dehydrogenase: mmsB (KNJ79_01405), KNJ79_12830.
* (S)-Methylmalonate semialdehyde => Methylmalonate. (S)-Methylmalonate semialdehyde + NAD+ + H2O <=> Methylmalonate + NADH + H+ (R03869, EC 1.2.1.3). Catalysed by aldehyde dehydrogenase (NAD+): KNJ79_03860.
* 3-Methylcrotonyl-CoA <=> 3-Hydroxyisovaleryl-CoA. 3-Hydroxyisovaleryl-CoA <=> 3-Methylcrotonyl-CoA + H2O (R04137, EC 4.2.1.17). Catalysed by enoyl-CoA hydratase: KNJ79_01410.
* Acetoacetate <=> Acetoacetyl-CoA. Succinyl-CoA + Acetoacetate <=> Succinate + Acetoacetyl-CoA (R00410, EC 2.8.3.5). Catalysed by 3-oxoacid CoA-transferase subunit A: KNJ79_16965, KNJ79_17985, KNJ79_21030; 3-oxoacid CoA-transferase subunit B: KNJ79_16975, KNJ79_17990, KNJ79_21025.
* L-Valine <=> 3-Methyl-2-oxobutanoic acid. L-Valine + 2-Oxoglutarate <=> 3-Methyl-2-oxobutanoic acid + L-Glutamate (R01214, EC 2.6.1.42). Catalysed by branched-chain amino acid aminotransferase: KNJ79_04070.
* L-Valine <=> 3-Methyl-2-oxobutanoic acid. L-Valine + H2O + NAD+ <=> 3-Methyl-2-oxobutanoic acid + Ammonia + NADH + H+ (R01434, EC 1.4.1.9). Catalysed by leucine dehydrogenase: KNJ79_12305, KNJ79_16800.
* 2-Methyl-3-oxopropanoate => Propanoyl-CoA. 2-Methyl-3-oxopropanoate + CoA + NAD+ <=> Propanoyl-CoA + CO2 + NADH + H+ (R00922, EC 1.2.1.27). Catalysed by malonate-semialdehyde dehydrogenase (acetylating) / methylmalonate-semialdehyde dehydrogenase: KNJ79_01440, KNJ79_15395.
* L-Isoleucine <=> (S)-3-Methyl-2-oxopentanoic acid. L-Isoleucine + 2-Oxoglutarate <=> (S)-3-Methyl-2-oxopentanoic acid + L-Glutamate (R02199, EC 2.6.1.42). Catalysed by branched-chain amino acid aminotransferase: KNJ79_04070.
* L-3-Aminoisobutanoate <=> (S)-Methylmalonate semialdehyde. L-Alanine + (S)-Methylmalonate semialdehyde <=> Pyruvate + L-3-Aminoisobutanoate (R04187, EC 2.6.1.18). Catalysed by beta-alanine--pyruvate transaminase: KNJ79_07850.

Modules complete in this genome:
* Propanoyl-CoA metabolism, propanoyl-CoA => succinyl-CoA (M00741)
